Regulon: PGSC0003DMG400004922 targets
Species: Solanum tuberosum
Database: PlantRegMap
Method: promoter motif matches that lie in conserved elements or pass the FunTFBS conservation filter

Targets with a functional binding site (FunTFBS) (94):
PGSC0003DMG400000157, PGSC0003DMG400000336, PGSC0003DMG400000403, PGSC0003DMG400000603, PGSC0003DMG400000628, PGSC0003DMG400000750, PGSC0003DMG400000917, PGSC0003DMG400001382, PGSC0003DMG400001863, PGSC0003DMG400002161, PGSC0003DMG400002504, PGSC0003DMG400003003, PGSC0003DMG400003967, PGSC0003DMG400004299, PGSC0003DMG400004596, PGSC0003DMG400004702, PGSC0003DMG400004708, PGSC0003DMG400004913, PGSC0003DMG400005620, PGSC0003DMG400005655, PGSC0003DMG400005694, PGSC0003DMG400005773, PGSC0003DMG400006314, PGSC0003DMG400006365, PGSC0003DMG400007808,
PGSC0003DMG400010118, PGSC0003DMG400010343, PGSC0003DMG400011249, PGSC0003DMG400011439, PGSC0003DMG400012555, PGSC0003DMG400012562, PGSC0003DMG400013379, PGSC0003DMG400014220, PGSC0003DMG400014513, PGSC0003DMG400015612, PGSC0003DMG400017233, PGSC0003DMG400017255, PGSC0003DMG400017415, PGSC0003DMG400017432, PGSC0003DMG400017433, PGSC0003DMG400017523, PGSC0003DMG400018276, PGSC0003DMG400020178, PGSC0003DMG400020490, PGSC0003DMG400020620, PGSC0003DMG400021257, PGSC0003DMG400021561, PGSC0003DMG400022208, PGSC0003DMG400022241, PGSC0003DMG400022384,
PGSC0003DMG400022707, PGSC0003DMG400023391, PGSC0003DMG400023458, PGSC0003DMG400023710, PGSC0003DMG400023945, PGSC0003DMG400025034, PGSC0003DMG400026226, PGSC0003DMG400026260, PGSC0003DMG400026413, PGSC0003DMG400026479, PGSC0003DMG400026559, PGSC0003DMG400026830, PGSC0003DMG400027117, PGSC0003DMG400027119, PGSC0003DMG400027120, PGSC0003DMG400027532, PGSC0003DMG400027585, PGSC0003DMG400028467, PGSC0003DMG400029386, PGSC0003DMG400029450, PGSC0003DMG400029499, PGSC0003DMG400030092, PGSC0003DMG400030274, PGSC0003DMG400030307, PGSC0003DMG400030957,
PGSC0003DMG400032555, PGSC0003DMG400032561, PGSC0003DMG400033127, PGSC0003DMG400033579, PGSC0003DMG400033614, PGSC0003DMG400033696, PGSC0003DMG400034829, PGSC0003DMG400043451, PGSC0003DMG401010896, PGSC0003DMG401012482, PGSC0003DMG401014218, PGSC0003DMG401023951, PGSC0003DMG401030137, PGSC0003DMG402000517, PGSC0003DMG402001984, PGSC0003DMG402018475, PGSC0003DMG402023713, PGSC0003DMG402028902, RBCS

Targets with a motif in a conserved element (154):
PGSC0003DMG400022731, PGSC0003DMG400000711, PGSC0003DMG400007188, PGSC0003DMG400000597, PGSC0003DMG402020860, PGSC0003DMG400023546, PGSC0003DMG400020612, PGSC0003DMG400033581, PGSC0003DMG400025808, PGSC0003DMG402015244, PGSC0003DMG400024573, PGSC0003DMG400005676, PGSC0003DMG400025264, PGSC0003DMG400041880, PGSC0003DMG400012494, PGSC0003DMG400028167, PGSC0003DMG400015406, PGSC0003DMG400008979, PGSC0003DMG400011641, PGSC0003DMG400027633, PGSC0003DMG400001549, PGSC0003DMG400004062, PGSC0003DMG400008001, PGSC0003DMG400033078, PGSC0003DMG400045678,
PGSC0003DMG400009112, PGSC0003DMG400028985, PGSC0003DMG400023779, PGSC0003DMG400000334, PGSC0003DMG400016155, PGSC0003DMG400001741, PGSC0003DMG400005198, PGSC0003DMG400012274, PGSC0003DMG400021414, PGSC0003DMG400003641, PGSC0003DMG400026829, PGSC0003DMG400006578, PGSC0003DMG400030864, PGSC0003DMG400024311, PGSC0003DMG400013545, PGSC0003DMG400001460, PGSC0003DMG400008442, PGSC0003DMG400000466, PGSC0003DMG400011184, PGSC0003DMG400003578, PGSC0003DMG400033592, PGSC0003DMG400004187, PGSC0003DMG400015196, PGSC0003DMG400020953, PGSC0003DMG400029765,
PGSC0003DMG400018403, PGSC0003DMG400005793, PGSC0003DMG400022596, PGSC0003DMG400007375, PGSC0003DMG400007571, PGSC0003DMG400018336, PGSC0003DMG400008551, PGSC0003DMG401005720, PGSC0003DMG400030596, PGSC0003DMG400025856, PGSC0003DMG400011590, PGSC0003DMG400022828, PGSC0003DMG400014459, PGSC0003DMG400003067, PGSC0003DMG400011837, PGSC0003DMG400021755, PGSC0003DMG400044503, PGSC0003DMG400028559, PGSC0003DMG400017567, PGSC0003DMG400027021, PGSC0003DMG400010675, PGSC0003DMG400030617, PGSC0003DMG400007185, PGSC0003DMG400028533, PGSC0003DMG400014214,
PGSC0003DMG400030507, PGSC0003DMG400004533, PGSC0003DMG400021587, PGSC0003DMG400016892, PGSC0003DMG400022454, PGSC0003DMG400035598, PGSC0003DMG400016594, PGSC0003DMG402015901, PGSC0003DMG400037381, PGSC0003DMG401016434, PGSC0003DMG400016284, PGSC0003DMG400015405, PGSC0003DMG400001323, PGSC0003DMG400029899, PGSC0003DMG400015019, PGSC0003DMG400012964, PGSC0003DMG400001670, PGSC0003DMG400025463, PGSC0003DMG400006400, PGSC0003DMG400004348, PGSC0003DMG400027965, PGSC0003DMG400032826, PGSC0003DMG402008294, PGSC0003DMG400019465, PGSC0003DMG400015419,
PGSC0003DMG400024632, PGSC0003DMG400016484, PGSC0003DMG400000935, PGSC0003DMG400013051, PGSC0003DMG400016649, PGSC0003DMG400000574, PGSC0003DMG400017722, PGSC0003DMG400009975, PGSC0003DMG400016722, PGSC0003DMG400005401, PGSC0003DMG400024491, PGSC0003DMG400001847, PGSC0003DMG400027127, PGSC0003DMG400032113, PGSC0003DMG400024599, PGSC0003DMG400030326, METK1, PGSC0003DMG400023514, PGSC0003DMG400016977, PGSC0003DMG400031777, PGSC0003DMG400012342, PGSC0003DMG400028517, PGSC0003DMG400007134, PGSC0003DMG400031081, PGSC0003DMG400013177,
PGSC0003DMG400036542, PGSC0003DMG400026170, PGSC0003DMG400027630, PGSC0003DMG400000072, PGSC0003DMG400006568, PGSC0003DMG400006648, PGSC0003DMG400022414, PGSC0003DMG400026938, PGSC0003DMG400004304, PGSC0003DMG400037972, PGSC0003DMG400026181, PGSC0003DMG400029928, PGSC0003DMG400029107, PGSC0003DMG401015315, PGSC0003DMG400024720, PGSC0003DMG402006194, PGSC0003DMG400019279, PGSC0003DMG400017585, PGSC0003DMG400020887, PGSC0003DMG400017541, PGSC0003DMG400011033, PGSC0003DMG400017768, PGSC0003DMG405025785, PGSC0003DMG400046804, PGSC0003DMG400007077,
PGSC0003DMG400020121, PGSC0003DMG400046813, PGSC0003DMG400027115, PGSC0003DMG400003754
